Lipid metabolism > glycerolipid biosynthesis > phosphatidylethanolamine > CDP-ethanolamine pathway > serine decarboxylase
Trochodendron aralioides, MapMan bin assignment (PLAZA 5.0)

Identifier: 5.2.4.1.1
Parent bin: Lipid metabolism > glycerolipid biosynthesis > phosphatidylethanolamine > CDP-ethanolamine pathway

Genes assigned to this bin (2):
- TAR381G1207
- TAR628G0024
